Organism: Rattus norvegicus (translated from human by orthology)
Evidence: text mining, prediction, high-throughput screens or automatic expansion of pathway diagrams; not curated as such by hand

Text-mined or predicted regulation:
1. A6KC47 induces transcription of [this gene product] [GEREDB; PMID 19666701]
2. Hnf4a induces transcription of [this gene product] [ExTRI, PAZAR, DoRothEA confidence D; PMID 23313509]
3. Jun (Transcription factor Jun) induces transcription of [this gene product] [TFactS, DoRothEA confidence D; PMID 19643086]
4. Yy1 induces transcription of [this gene product] [TFactS, DoRothEA confidence D; PMID 19643086]
5. Transcription factors without a cited paper, each regulates transcription of [this gene product]: A0A8I5ZMQ8, E2f4, Egr1, Foxa1, Prdm14 [PAZAR, DoRothEA confidence D]

Target: Slc46a1
Identifier: Q5EBA8
Protein name: Proton-coupled folate transporter